A KEGG organism pathway
Organism: Ochrobactrum sp. MT180101 (Prokaryotes > Bacteria > Alphaproteobacteria > Ochrobactrum)
The steps and any description are KEGG's general ones. This genome's genes are matched to them by orthology.

[Interactions and regulation (reference wiring, genes placed by orthology)]
  HGK82_11045 [MMAB] activates Cob(II)alamin by binding.
  Cobamide coenzyme activates scpA.

[Genes]
  HGK82_11045: cob(I)yrinic acid a,c-diamide adenosyltransferase [K00798; EC 2.5.1.17]
  scpA (HGK82_05900): methylmalonyl-CoA mutase [K01847; EC 5.4.99.2]
  metH (HGK82_00340): methionine synthase [K00548; EC 2.1.1.13]

[Compounds on the reference map, across all species]
L-Methionine; Succinyl-CoA; Tetrahydrofolate; L-Homocysteine; Cobamide coenzyme; 5-Methyltetrahydrofolate; Cob(II)alamin; (R)-Methylmalonyl-CoA; Cyanocobalamin; [Methionine synthase]-cob(II)alamin; [Methionine synthase]-methylcob(III)alamin; Methylcobalamin; Hydroxocobalamin; [Methionine synthase]-cob(I)alamin

The pathway described above: Cobalamin transport and metabolism - Ochrobactrum sp. MT180101
KEGG pathway ocr04980
Class: Organismal Systems > Digestive system

[Related pathways]
  Cysteine and methionine metabolism; Valine, leucine and isoleucine degradation; One carbon pool by folate
